Carbohydrate-active enzymes of one genome, by CAZy family (locus or protein name [GenBank protein]).
Glycoside Hydrolases (GH) in 53 proteins; GlycosylTransferases (GT) in 33 proteins; Polysaccharide Lyases (PL) in 15 proteins; Carbohydrate Esterases (CE) in 6 proteins; Carbohydrate-Binding Modules (CBM) in 11 proteins

GH1
  EH203_09230 [QHP53995.1]
  EH203_13905 [QHP54834.1]
  EH203_14565 [QHP54955.1]
  EH203_00150 [QHP52412.1]
  EH203_03730 [QHP53056.1]
  EH203_00060 [QHP52395.1]
  EH203_18790 [QHP55694.1]
  EH203_17690 [QHP55505.1]
  EH203_14445 [QHP54933.1]
GH2
  EH203_14370 [QHP54919.1]
GH3
  EH203_08965 [QHP53948.1]
  EH203_13390 (BglX) [QHP54750.1]
GH4
  EH203_06080 [QHP53443.1]
GH5+CBM3
  EH203_09775 [QHP54094.1]
GH8
  EH203_00325 [QHP52441.1]
GH12
  EH203_13610 [QHP54789.1]
GH13
  EH203_07225 (TreC) [QHP56341.1]
GH23
  EH203_02775 [QHP52879.1]
  EH203_13335 [QHP54740.1]
  EH203_17060 (MltC) [QHP55389.1]
  EH203_05915 (MltF) [QHP53410.1]
GH23+CBM50+CBM50
  EH203_05460 [QHP53331.1]
GH24
  EH203_18585 [QHP55658.1]
  EH203_14965 [QHP55026.1]
  EH203_08075 [QHP53783.1]
GH28
  EH203_06695 [QHP53550.1]
  EH203_04210 [QHP53142.1]
  EH203_16045 [QHP55211.1]
  EH203_16540 [QHP55302.1]
GH31
  EH203_09715 [QHP54082.1]
GH32
  EH203_19800 [QHP55864.1]
GH33
  EH203_03460 [QHP53003.1]
GH36
  EH203_18295 [QHP55610.1]
GH42
  EH203_06365 [QHP56330.1]
GH43
  EH203_03300 [QHP52979.1]
GH43+CBM91
  EH203_03050 [QHP52932.1]
  EH203_10480 [QHP54224.1]
GH53
  EH203_06370 [QHP53493.1]
GH53+CBM13
  EH203_17720 [QHP55510.1]
GH73
  EH203_08440 (FlgJ) [QHP53852.1]
GH77
  EH203_01520 [QHP52655.1]
GH102
  EH203_16900 [QHP55368.1]
GH103
  EH203_16595 [QHP55312.1]
GH105
  EH203_04175 [QHP53135.1]
  EH203_03540 [QHP53019.1]
GH186
  EH203_08785 [QHP56354.1]
GHnc
  EH203_07805 [QHP56349.1]
  EH203_08565 [QHP53874.1]
  EH203_08910 (MltG) [QHP53938.1]
GT2
  EH203_00335 [QHP52443.1]
  EH203_06545 [QHP53527.1]
  EH203_14615 [QHP54964.1]
  EH203_17145 [QHP55403.1]
  EH203_08790 (MdoH) [QHP53915.1]
  EH203_20925 [QHP56067.1]
  EH203_14665 [QHP54973.1]
GT4
  EH203_17135 [QHP55402.1]
  EH203_17140 [QHP56447.1]
  EH203_14645 [QHP54969.1]
  EH203_14650 [QHP54970.1]
GT5
  EH203_01480 (GlgA) [QHP52648.1]
GT9
  EH203_20910 (RfaC) [QHP56064.1]
  EH203_20940 [QHP56069.1]
  EH203_20905 (RfaF) [QHP56063.1]
  EH203_20915 (RfaQ) [QHP56065.1]
GT19
  EH203_16690 [QHP55328.1]
GT26
  EH203_01175 [QHP52593.1]
GT28
  EH203_03190 (MurG) [QHP52958.1]
GT30
  EH203_20930 [QHP56068.1]
GT35
  EH203_01515 [QHP52654.1]
  EH203_01485 [QHP56275.1]
GT41
  EH203_08545 [QHP53871.1]
GT51
  EH203_20025 [QHP55907.1]
  EH203_01725 [QHP52694.1]
  EH203_05610 [QHP53358.1]
GT56
  EH203_01165 [QHP52591.1]
GT83
  EH203_06560 [QHP53530.1]
GT84+GH189+GH94
  EH203_08285 [QHP53821.1]
GT119
  EH203_15655 (RodA) [QHP55143.1]
  EH203_03185 (FtsW) [QHP52957.1]
GT120
  EH203_01170 [QHP52592.1]
GT121
  EH203_20920 [QHP56066.1]
PL1
  EH203_01880 [QHP52720.1]
  EH203_14325 [QHP54911.1]
  EH203_01885 [QHP52721.1]
  EH203_01870 [QHP52718.1]
  EH203_01875 [QHP52719.1]
  EH203_06690 [QHP53549.1]
PL2
  EH203_11670 [QHP54445.1]
  EH203_10445 [QHP54217.1]
PL3
  EH203_16545 [QHP55303.1]
  EH203_10390 [QHP54210.1]
PL4
  EH203_17990 [QHP56458.1]
PL9
  EH203_12340 [QHP54568.1]
PL22
  EH203_11795 [QHP54469.1]
PL26
  EH203_00710 [QHP52508.1]
PL38
  EH203_20020 [QHP55906.1]
CE4
  EH203_18110 (PuuE) [QHP55576.1]
CE8
  EH203_05945 [QHP53416.1]
  EH203_21225 [QHP56118.1]
CE9
  EH203_15510 [QHP56424.1]
CE11
  EH203_03220 [QHP56292.1]
CE12
  EH203_05950 [QHP53417.1]
CBM32
  EH203_18440 [QHP55633.1]
CBM48+GH13
  EH203_01465 (GlgB) [QHP52646.1]
  EH203_01470 (GlgX) [QHP52647.1]
CBM50
  EH203_04345 (NlpD) [QHP53165.1]
CBM50+CBM50
  EH203_02595 (AmiB) [QHP52845.1]
CBM63
  EH203_10835 [QHP54290.1]

The entry described above is Pectobacterium carotovorum subsp. carotovorum BP201601.1.